Siroheme biosynthesis in Aureobasidium subglaciale EXF-2481

Class: Porphyrin-containing compound metabolism. Proteins placed by automatic annotation (unreviewed entries).

Sub-pathway: precorrin-2 from uroporphyrinogen III
Step 1 of 1: uroporphyrinogen-III C-methyltransferase (EC 2.1.1.107); precorrin-2 dehydrogenase (EC 1.3.1.76). Genes: AUEXF2481DRAFT_29873 (A0A074Z8M5)
  uroporphyrinogen III + 2 S-adenosyl-L-methionine = precorrin-2 + 2 S-adenosyl-L-homocysteine + H(+) [RHEA:32459]
  precorrin-2 + NAD(+) = sirohydrochlorin + NADH + 2 H(+) [RHEA:15613]

Sub-pathway: sirohydrochlorin from precorrin-2
Step 1 of 1: precorrin-2 dehydrogenase (EC 1.3.1.76). Genes: AUEXF2481DRAFT_5353 (A0A074Z8I5)
  precorrin-2 + NAD(+) = sirohydrochlorin + NADH + 2 H(+) [RHEA:15613]
